Cc02_g14960 targets (part 2 of 2)
Coffea canephora, PlantRegMap

Method: promoter scan with the factor's binding motif, no further support

Genes with the motif in their promoter, continued:
Cc00_g17050 Cc00_g29760 Cc00_g22890 Cc08_g13420 Cc02_g05160 Cc02_g08890 Cc06_g21770 Cc11_g06660 Cc05_g04220 Cc08_g11780 Cc10_g05540 Cc01_g10070 Cc08_g02720 Cc10_g08600 Cc10_g07170 Cc02_g34180 Cc02_g02360 Cc11_g05430 Cc04_g16360 Cc04_g03380 Cc07_g01200 Cc03_g00350 Cc11_g14080 Cc06_g11670 Cc02_g03480
Cc09_g03080 Cc04_g05970 Cc00_g01110 Cc02_g32090 Cc00_g01070 Cc03_g09650 Cc06_g09790 Cc08_g14660 Cc05_g15110 Cc01_g09340 Cc10_g04920 Cc10_g03200 Cc02_g03690 Cc00_g18290 Cc06_g20360 Cc10_g15910 Cc02_g15360 Cc04_g09950 Cc06_g05810 Cc00_g15210 Cc06_g16140 Cc04_g07760 Cc03_g11780 Cc05_g12750 Cc06_g07980
Cc09_g02490 Cc05_g07870 Cc01_g12940 Cc00_g29550 Cc07_g17830 Cc06_g03910 Cc10_g15610 Cc07_g11990 Cc02_g22850 Cc01_g00990 Cc02_g06850 Cc01_g09890 Cc08_g05610 Cc06_g04950 Cc03_g07360 Cc09_g04320 Cc01_g05610 Cc01_g20080 Cc02_g30360 Cc00_g26420 Cc11_g06420 Cc03_g11030 Cc02_g25040 Cc10_g00180 Cc03_g05040
Cc03_g10690 Cc04_g06400 Cc03_g15300 Cc02_g32770 Cc04_g07540 Cc00_g29460 Cc00_g11770 Cc01_g03120 Cc07_g08060 Cc04_g06520 Cc03_g05410 Cc00_g11710 Cc10_g06740 Cc08_g09970 Cc06_g04910 Cc07_g06150 Cc06_g20570 Cc03_g13970 Cc00_g34330 Cc11_g07580 Cc07_g14070 Cc04_g09710 Cc07_g03520 Cc06_g18330 Cc00_g16130
Cc02_g36530 Cc05_g13240 Cc00_g06440 Cc03_g03720 Cc02_g01780 Cc04_g15920 Cc02_g05130 Cc10_g00280 Cc08_g02430 Cc05_g01090 Cc11_g08820 Cc06_g03630 Cc01_g19970 Cc06_g02320 Cc01_g14300 Cc07_g14850 Cc02_g01070 Cc01_g16050 Cc07_g04630 Cc04_g05880 Cc04_g12270 Cc11_g17060 Cc01_g18730 Cc07_g06060 Cc11_g03540
Cc00_g27420 Cc02_g07450 Cc04_g00820 Cc01_g21450 Cc11_g11480 Cc05_g10430 Cc03_g02810 Cc03_g11850 Cc06_g17930 Cc04_g02900 Cc08_g05180 Cc03_g13420 Cc09_g01790 Cc01_g04370 Cc07_g01100 Cc08_g16700 Cc02_g06410 Cc07_g20190 Cc01_g01030 Cc02_g11200 Cc05_g02280 Cc09_g03430 Cc00_g14620 Cc02_g15280 Cc07_g05850
Cc10_g13780 Cc05_g00840 Cc06_g01680 Cc02_g17270 Cc06_g04320 Cc10_g12380 Cc08_g08260 Cc00_g29000 Cc02_g18350 Cc10_g05080 Cc00_g14380 Cc02_g12970 Cc01_g16710 Cc02_g24800 Cc04_g02280 Cc00_g22720 Cc06_g03820 Cc01_g06530 Cc08_g16260 Cc07_g14490 Cc10_g04800 Cc06_g07400 Cc01_g08730 Cc11_g17100 Cc04_g03210
Cc03_g01340 Cc02_g04170 Cc11_g14870 Cc02_g38330 Cc05_g01390 Cc01_g15840 Cc02_g30830 Cc03_g10270 Cc02_g24090 Cc00_g35940 Cc02_g10190 Cc02_g06670 Cc02_g38810 Cc06_g01550 Cc02_g39240 Cc09_g00570 Cc02_g34030 Cc01_g10330 Cc04_g01970 Cc04_g15140 Cc11_g14660 Cc11_g15120 Cc03_g10030 Cc02_g02350 Cc01_g17170
Cc06_g20920 Cc07_g19400 Cc02_g00380 Cc00_g23430 Cc02_g39800 Cc07_g19050 Cc09_g02570 Cc01_g00360 Cc07_g14610 Cc01_g02430 Cc07_g06540 Cc06_g09580 Cc09_g02410 Cc00_g11020 Cc02_g24600 Cc05_g16010 Cc02_g22140 Cc03_g08520 Cc08_g16230 Cc06_g03750 Cc08_g00980 Cc07_g18260 Cc07_g11020 Cc09_g02990 Cc10_g05620
Cc06_g00170 Cc04_g09790 Cc11_g15820 Cc03_g07320 Cc02_g05810 Cc03_g07750 Cc06_g11470 Cc03_g00250 Cc08_g04090 Cc05_g09870 Cc11_g13400 Cc10_g06680 Cc06_g11130 Cc07_g04980 Cc05_g08610 Cc06_g05020 Cc11_g11240 Cc02_g28770 Cc00_g25210 Cc03_g13080 Cc02_g32760 Cc10_g14970 Cc00_g17250 Cc08_g16490 Cc11_g13910
Cc07_g05970 Cc04_g04490 Cc00_g13350 Cc07_g05500 Cc01_g18780 Cc07_g01940 Cc11_g15290 Cc09_g06990 Cc00_g21740 Cc01_g11630 Cc07_g02750 Cc10_g06640 Cc03_g10980 Cc02_g23580 Cc11_g12110 Cc10_g08830 Cc02_g04500 Cc00_g23890 Cc11_g12360 Cc03_g01670 Cc02_g23370 Cc06_g07320 Cc05_g10740 Cc00_g26180 Cc00_g24040
Cc05_g00220 Cc00_g14370 Cc06_g06920 Cc01_g11700 Cc02_g10630 Cc05_g08040 Cc08_g14770 Cc11_g03400 Cc00_g26210 Cc10_g14840 Cc07_g06070 Cc10_g10510 Cc07_g01600 Cc10_g10420 Cc10_g06200 Cc09_g09590 Cc04_g03880 Cc10_g09430 Cc04_g10230 Cc02_g19210 Cc06_g09870 Cc11_g10220 Cc05_g00530 Cc02_g39140 Cc02_g00340
Cc10_g00500 Cc03_g07910 Cc04_g07940 Cc00_g27130 Cc06_g09770 Cc00_g33990 Cc02_g29660 Cc05_g05200 Cc02_g11740 Cc04_g14890 Cc04_g01240 Cc01_g04390 Cc10_g01580 Cc05_g09690 Cc10_g11120 Cc02_g15310 Cc04_g02480 Cc06_g22830 Cc06_g00460 Cc01_g11340 Cc06_g14860 Cc01_g18160 Cc07_g05170 Cc01_g09580 Cc03_g02260
Cc06_g01750 Cc04_g11930 Cc04_g08610 Cc04_g01610 Cc01_g02620 Cc02_g13640 Cc02_g18860 Cc10_g14900 Cc10_g03290 Cc01_g15160 Cc01_g07860 Cc01_g12730 Cc00_g02680 Cc06_g15140 Cc03_g13830 Cc08_g09140 Cc02_g23340 Cc04_g03960 Cc01_g19740 Cc01_g06100 Cc08_g13320 Cc06_g00160 Cc11_g13130 Cc11_g07670 Cc02_g09190
Cc10_g06820 Cc05_g01080 Cc11_g01850 Cc02_g27290 Cc00_g26520 Cc01_g01500 Cc08_g13130 Cc10_g13050 Cc06_g23090 Cc07_g16970 Cc00_g19590 Cc07_g09470 Cc01_g15110 Cc04_g08170 Cc02_g04950 Cc10_g10560 Cc02_g38540 Cc04_g13320 Cc02_g14120 Cc06_g21300 Cc00_g31660 Cc01_g21270 Cc02_g19170 Cc07_g15130 Cc10_g04510
Cc00_g06880 Cc04_g02990 Cc09_g00480 Cc08_g11470 Cc06_g03170 Cc10_g01950 Cc07_g07520 Cc03_g13890 Cc04_g13950 Cc06_g22820 Cc02_g20520 Cc02_g09400 Cc07_g17780 Cc02_g05140 Cc07_g09070 Cc10_g05180 Cc05_g14330 Cc02_g24840 Cc00_g22120 Cc10_g13440 Cc02_g37010 Cc00_g31200 Cc02_g30090 Cc02_g29190 Cc09_g02540
Cc05_g00150 Cc00_g00990 Cc11_g02140 Cc06_g06330 Cc02_g26680 Cc07_g15820 Cc02_g10940 Cc11_g01660 Cc01_g02050 Cc02_g32230 Cc04_g11450 Cc04_g14450 Cc02_g34890 Cc04_g11500 Cc02_g20660 Cc08_g01060 Cc09_g08400 Cc02_g26960 Cc10_g02620 Cc03_g10000 Cc02_g27920 Cc08_g13530 Cc11_g09120 Cc10_g09010 Cc10_g11970
Cc11_g16200 Cc00_g26620 Cc04_g04180 Cc06_g05350 Cc09_g00390 Cc01_g13130 Cc09_g07140 Cc07_g12650 Cc00_g06610 Cc02_g18430 Cc07_g00230 Cc01_g07840 Cc11_g14960 Cc08_g08350 Cc00_g10910 Cc11_g01280 Cc00_g18500 Cc00_g32400 Cc02_g05630 Cc00_g29680 Cc01_g03030 Cc01_g21120 Cc02_g17220 Cc01_g02470 Cc10_g05900
Cc08_g00940 Cc10_g06280 Cc03_g14960 Cc07_g17130 Cc08_g09040 Cc02_g20410 Cc09_g04480 Cc02_g28010 Cc01_g02310 Cc11_g16800 Cc00_g30170 Cc11_g09210 Cc02_g25790 Cc00_g15850 Cc01_g17510 Cc01_g01160 Cc02_g07290 Cc04_g12980 Cc00_g02230 Cc06_g01900 Cc07_g05320 Cc02_g12450 Cc01_g12680 Cc01_g06120 Cc00_g01550
Cc03_g02430 Cc06_g17690 Cc07_g10420 Cc02_g23260 Cc05_g15720 Cc07_g08370 Cc07_g02910 Cc05_g08680 Cc00_g08180 Cc04_g00710 Cc06_g13830 Cc07_g20220 Cc09_g00860 Cc04_g11580 Cc02_g23610 Cc01_g17870 Cc00_g10590 Cc10_g10110 Cc06_g01060 Cc05_g09800 Cc07_g18870 Cc04_g08270 Cc04_g15030 Cc02_g15840 Cc02_g07110
Cc01_g18660 Cc05_g11420 Cc07_g08550 Cc11_g17300 Cc01_g18500 Cc00_g12250 Cc01_g20940 Cc02_g09550 Cc07_g03400 Cc01_g04890 Cc06_g14970 Cc04_g08990 Cc00_g16910 Cc07_g15510 Cc08_g16890 Cc00_g02120 Cc07_g08250 Cc06_g02800 Cc03_g15520 Cc08_g11450 Cc02_g01030 Cc06_g09460 Cc02_g18840 Cc07_g07660 Cc00_g30440
Cc00_g33080 Cc05_g01670 Cc07_g13000 Cc07_g01180 Cc08_g14260 Cc07_g16560 Cc02_g13620 Cc10_g11230 Cc09_g07580 Cc11_g04960 Cc07_g15360 Cc11_g16360 Cc07_g12260 Cc11_g00640 Cc05_g09960 Cc02_g12430 Cc02_g14730 Cc11_g00490 Cc02_g20040 Cc06_g07160 Cc02_g26770 Cc08_g11340 Cc09_g02600 Cc10_g01120 Cc07_g03250
Cc04_g04280 Cc10_g03970 Cc11_g01800 Cc10_g10320 Cc02_g38230 Cc10_g01840 Cc09_g01140 Cc06_g19290 Cc01_g15460 Cc10_g00400 Cc06_g16840 Cc04_g11810 Cc07_g20530 Cc00_g10300 Cc07_g00570 Cc05_g07880 Cc08_g03440 Cc00_g26300 Cc01_g04680 Cc01_g09410 Cc05_g11150 Cc06_g14730 Cc01_g02870 Cc01_g19820 Cc11_g13870
Cc05_g04180 Cc02_g38620 Cc05_g13970 Cc11_g15150 Cc04_g11680 Cc01_g00130 Cc04_g11700 Cc00_g34380 Cc06_g06860 Cc11_g13540 Cc04_g00490 Cc11_g09350 Cc00_g06030 Cc09_g01640 Cc09_g03310 Cc08_g03160 Cc00_g15620 Cc02_g18530 Cc05_g04160 Cc07_g05340 Cc10_g15770 Cc10_g02290 Cc02_g30520 Cc08_g11290 Cc11_g11990
Cc01_g15260 Cc00_g26580 Cc11_g14880 Cc01_g19480 Cc06_g02790 Cc07_g16190 Cc06_g11450 Cc02_g26540 Cc00_g01740 Cc02_g23900 Cc00_g34500 Cc06_g01510 Cc05_g02040 Cc06_g11740 Cc02_g04620 Cc11_g10170 Cc09_g01280 Cc11_g13370 Cc10_g00230 Cc01_g21610 Cc11_g16250 Cc07_g00970 Cc06_g19920 Cc07_g18270 Cc02_g21830
Cc02_g13280 Cc00_g32180 Cc08_g01700 Cc02_g13850 Cc07_g18360 Cc02_g10180 Cc00_g03410 Cc02_g10750 Cc01_g15620 Cc05_g16030 Cc02_g36840 Cc05_g09400 Cc04_g13610 Cc02_g24120 Cc00_g02090 Cc06_g02040 Cc06_g02970 Cc02_g37560 Cc07_g16710 Cc11_g12550 Cc02_g08850 Cc05_g07500 Cc02_g35950 Cc04_g04820 Cc03_g08580
Cc07_g01740 Cc00_g31500 Cc04_g08790 Cc11_g10100 Cc05_g10370 Cc00_g29380 Cc10_g02580 Cc03_g08550 Cc02_g30230 Cc05_g15620 Cc00_g28580 Cc08_g16410 Cc06_g21040 Cc06_g01660 Cc07_g04490 Cc06_g05530 Cc11_g04170 Cc02_g23470 Cc11_g09600 Cc04_g10920 Cc02_g06810 Cc02_g03300 Cc00_g14260 Cc07_g17600 Cc01_g17300
Cc04_g07630 Cc01_g07820 Cc00_g35990 Cc09_g04440 Cc01_g05180 Cc11_g17410 Cc06_g06460 Cc03_g13160 Cc06_g16750 Cc05_g06720 Cc00_g34400 Cc04_g05330 Cc00_g12940 Cc02_g04920 Cc11_g10590 Cc06_g14290 Cc02_g07330 Cc08_g12050 Cc02_g20530 Cc03_g12630 Cc04_g04430 Cc00_g08790 Cc11_g10930 Cc08_g00250 Cc00_g27650
Cc07_g02580 Cc02_g19750 Cc05_g00500 Cc02_g06740 Cc06_g12630 Cc00_g11990 Cc02_g32220 Cc10_g00840 Cc00_g29140 Cc06_g09760 Cc01_g06770 Cc02_g27400 Cc04_g05860 Cc02_g19250 Cc04_g07500 Cc04_g03180 Cc02_g32430 Cc04_g01860 Cc03_g02110 Cc02_g15200 Cc03_g11640 Cc08_g17120 Cc00_g00940 Cc03_g02610 Cc01_g10930
Cc03_g04970 Cc05_g02960 Cc00_g18340 Cc07_g17520 Cc05_g04780 Cc04_g04890 Cc06_g04370 Cc06_g15270 Cc02_g16040 Cc00_g20860 Cc04_g05170 Cc04_g10780 Cc08_g06370 Cc03_g01700 Cc04_g15390 Cc00_g16890 Cc09_g01070 Cc00_g16780 Cc11_g09940 Cc02_g29480 Cc00_g04090 Cc11_g10080 Cc06_g11100 Cc06_g22320 Cc07_g01920
Cc02_g27390 Cc06_g16440 Cc09_g06220 Cc08_g03270 Cc10_g07470 Cc07_g02960 Cc05_g06630 Cc11_g15740 Cc11_g10150 Cc02_g22390 Cc03_g03180 Cc01_g04530 Cc01_g15120 Cc04_g02500 Cc07_g05760 Cc09_g07760 Cc11_g06820 Cc08_g09350 Cc11_g14480 Cc05_g15790 Cc06_g08640 Cc09_g02580 Cc10_g05010 Cc07_g16960 Cc02_g05620
Cc05_g16040 Cc07_g08480 Cc09_g00850 Cc11_g06110 Cc03_g04720 Cc03_g11010 Cc00_g19040 Cc06_g05850 Cc06_g01460 Cc05_g15800 Cc10_g04320 Cc09_g05780 Cc00_g35310 Cc10_g08650 Cc06_g07700 Cc06_g17580 Cc02_g39710 Cc08_g06080 Cc00_g25400 Cc07_g19850 Cc06_g08390 Cc08_g00590 Cc08_g09550 Cc06_g21920 Cc11_g14270
Cc02_g39970 Cc01_g21160 Cc10_g04700 Cc06_g06990 Cc02_g27830 Cc06_g00610 Cc01_g11420 Cc06_g00340 Cc08_g02610 Cc06_g03670 Cc10_g06060 Cc02_g22780 Cc10_g01490 Cc00_g22270 Cc11_g07630 Cc03_g12120 Cc05_g05920 Cc04_g05870 Cc02_g08780 Cc10_g00480 Cc00_g30950 Cc11_g10820 Cc03_g06370 Cc02_g02240 Cc08_g13440
Cc07_g19080 Cc01_g15430 Cc00_g22160 Cc02_g32010 Cc05_g08250 Cc08_g07380 Cc07_g15830 Cc00_g30390 Cc07_g09700 Cc01_g20420 Cc08_g10620 Cc00_g21550 Cc03_g05880 Cc02_g23110 Cc03_g02680 Cc11_g15560 Cc00_g06540 Cc08_g09980 Cc07_g02300 Cc10_g06700 Cc01_g09470 Cc07_g06640 Cc03_g07010 Cc04_g10290 Cc06_g07680
Cc11_g03350 Cc07_g06500 Cc00_g35600 Cc11_g13700 Cc04_g05700 Cc07_g02800 Cc05_g09390 Cc05_g14180 Cc09_g03250 Cc04_g04810 Cc06_g19930 Cc05_g12720 Cc02_g27320 Cc04_g17020 Cc08_g06500 Cc04_g09910 Cc10_g00060 Cc07_g17100 Cc06_g21170 Cc03_g00180 Cc01_g04690 Cc07_g11840 Cc02_g09370 Cc02_g33340 Cc06_g15390
Cc00_g15980 Cc06_g06830 Cc00_g05400 Cc04_g10850 Cc11_g00980 Cc02_g15910 Cc03_g02340 Cc06_g13930 Cc06_g06530 Cc02_g20700 Cc06_g12310 Cc06_g14210 Cc06_g04000 Cc01_g15860 Cc06_g05540 Cc02_g07120 Cc00_g33270 Cc07_g02430 Cc02_g38940 Cc06_g22930 Cc09_g08060 Cc06_g16000 Cc04_g02360 Cc04_g14820 Cc08_g15160
Cc02_g16480 Cc07_g08220 Cc04_g01700 Cc08_g14950 Cc11_g11880 Cc07_g17390 Cc06_g13900 Cc03_g09790 Cc10_g04530 Cc00_g04870 Cc05_g04140 Cc02_g09980 Cc09_g01610 Cc10_g02030 Cc09_g02960 Cc05_g00990 Cc00_g33630 Cc00_g01830 Cc01_g10780 Cc07_g03680 Cc02_g09920 Cc02_g36960 Cc11_g03100 Cc08_g08300 Cc02_g28550
Cc10_g12840 Cc00_g17020 Cc02_g11760 Cc00_g14870 Cc01_g19850 Cc06_g06650 Cc11_g05790 Cc10_g02310 Cc00_g18910 Cc11_g09490 Cc07_g08380 Cc02_g09220 Cc07_g09890 Cc04_g09520 Cc08_g15780 Cc04_g16540 Cc02_g01830 Cc06_g20050 Cc06_g21190 Cc00_g26600 Cc00_g16350 Cc09_g04270 Cc03_g07510 Cc02_g37190 Cc10_g10670
Cc09_g08780 Cc10_g05810 Cc10_g09660 Cc05_g12450 Cc10_g01130 Cc03_g01070 Cc06_g00930 Cc04_g09210 Cc04_g11730 Cc06_g21480 Cc03_g03190 Cc00_g16520 Cc06_g07650 Cc10_g06730 Cc10_g11330 Cc09_g04460 Cc08_g01500 Cc00_g30770 Cc07_g02070 Cc08_g14930 Cc00_g20900 Cc02_g00140 Cc00_g31710 Cc10_g10900 Cc11_g08670
Cc11_g03310 Cc01_g08130 Cc01_g11550 Cc05_g09260 Cc08_g15930 Cc07_g00710 Cc03_g13860 Cc07_g04460 Cc02_g19880 Cc01_g15660 Cc11_g09220 Cc01_g04070 Cc07_g00280 Cc05_g06330 Cc06_g14350 Cc08_g06980 Cc02_g16830 Cc09_g08270 Cc03_g03800 Cc08_g08780 Cc01_g06320 Cc00_g34540 Cc00_g08950 Cc04_g08570 Cc10_g04900
Cc07_g01370 Cc01_g16970 Cc06_g10740 Cc05_g07710 Cc02_g00020 Cc03_g10830 Cc02_g27050 Cc08_g14420 Cc01_g21950 Cc04_g00480 Cc02_g21580 Cc07_g17080 Cc08_g10310 Cc02_g32710 Cc11_g05380 Cc06_g22790 Cc02_g17850 Cc09_g00310 Cc07_g17410 Cc01_g21490 Cc00_g13330 Cc02_g03830 Cc00_g13050 Cc06_g18380 Cc02_g02490
Cc03_g03230 Cc02_g30600 Cc05_g05450 Cc07_g10160 Cc07_g06810 Cc02_g31460 Cc00_g27690 Cc01_g16400 Cc01_g06150 Cc09_g09410 Cc03_g06460 Cc11_g14790 Cc11_g12720 Cc11_g00940 Cc09_g09280 Cc10_g14770 Cc00_g20810 Cc06_g11020 Cc06_g00230 Cc08_g15750 Cc00_g18760 Cc03_g16260 Cc07_g06460 Cc01_g13030 Cc00_g24230
Cc10_g00030 Cc06_g06700 Cc00_g06990 Cc02_g30040 Cc04_g14400 Cc01_g10180 Cc00_g00560 Cc06_g08130 Cc06_g02100 Cc00_g34420 Cc08_g06540 Cc11_g11160 Cc08_g11520 Cc06_g15560 Cc08_g13050 Cc10_g16020 Cc11_g14140 Cc02_g35760 Cc09_g08940 Cc10_g14800 Cc11_g11350 Cc02_g23810 Cc07_g01930 Cc02_g06710 Cc08_g01140
Cc02_g19700 Cc03_g01640 Cc01_g17730 Cc02_g23590 Cc02_g04600 Cc06_g08300 Cc06_g01640 Cc00_g30120 Cc00_g02300 Cc05_g13860 Cc02_g03510 Cc06_g04790 Cc08_g00820 Cc11_g05260 Cc07_g07030 Cc05_g06780 Cc07_g02680 Cc02_g18610 Cc08_g14130 Cc02_g10150 Cc05_g02020 Cc07_g18500 Cc04_g16510 Cc08_g05000 Cc02_g08060
Cc04_g13810 Cc11_g11000 Cc02_g07790 Cc01_g14510 Cc10_g07460 Cc06_g17480 Cc02_g36370 Cc11_g14000 Cc09_g10190 Cc00_g26900 Cc07_g20860 Cc08_g03740 Cc00_g10170 Cc09_g04260 Cc07_g12160 Cc03_g09560 Cc02_g38950 Cc10_g14450 Cc07_g16550 Cc02_g39430 Cc01_g06400 Cc02_g35100 Cc08_g00460 Cc02_g03490 Cc01_g18140
Cc00_g17040 Cc07_g12010 Cc01_g13070 Cc00_g20840 Cc04_g10180 Cc10_g00780 Cc10_g12710 Cc07_g04990 Cc09_g04960 Cc00_g33260 Cc05_g05270 Cc06_g14080 Cc09_g01170 Cc03_g02360 Cc01_g15610 Cc05_g01520 Cc00_g32910 Cc00_g13140 Cc11_g01610 Cc07_g02790 Cc00_g15690 Cc00_g08120 Cc08_g16020 Cc06_g16860 Cc09_g06260
Cc06_g22110 Cc05_g01780 Cc02_g18210 Cc02_g16080 Cc01_g12650 Cc01_g00520 Cc00_g24680 Cc10_g10160 Cc11_g08470 Cc06_g16330 Cc06_g19780 Cc07_g15840 Cc06_g18110 Cc05_g09490 Cc00_g28000 Cc04_g02920 Cc02_g23570 Cc07_g14210 Cc00_g08070 Cc07_g08350 Cc00_g01960 Cc07_g07130 Cc01_g10360 Cc08_g16400 Cc02_g23550
Cc05_g05660 Cc02_g08750 Cc07_g05450 Cc07_g01130 Cc05_g10800 Cc00_g11120 Cc02_g01910 Cc03_g00290 Cc06_g12770 Cc09_g07620 Cc02_g20610 Cc01_g14650 Cc11_g05780 Cc00_g07480 Cc09_g10580 Cc07_g13930 Cc11_g15100 Cc05_g03390 Cc03_g13530 Cc07_g09140 Cc09_g10920 Cc03_g15870 Cc05_g07370 Cc09_g09620 Cc00_g06060
Cc07_g11850 Cc05_g07120 Cc05_g10650 Cc03_g10090 Cc11_g08890 Cc07_g00390 Cc02_g39320 Cc02_g22450 Cc07_g03510 Cc06_g12360 Cc06_g00860 Cc05_g15050 Cc01_g20920 Cc02_g07370 Cc07_g13380 Cc02_g20490 Cc04_g08100 Cc05_g08310 Cc06_g16950 Cc04_g05740 Cc03_g04330 Cc03_g06230 Cc00_g15000 Cc08_g07500 Cc08_g12730
Cc11_g12120 Cc11_g10720 Cc02_g13120 Cc02_g26610 Cc09_g08430 Cc08_g07770 Cc01_g03340 Cc05_g15360 Cc01_g04350 Cc02_g17930 Cc03_g06340 Cc02_g33760 Cc01_g01180 Cc09_g03270 Cc09_g03290 Cc09_g10930 Cc03_g01600 Cc04_g16160 Cc07_g04760 Cc03_g04030 Cc07_g06000 Cc04_g02460 Cc10_g06390 Cc10_g12790 Cc07_g12590
Cc00_g29470 Cc00_g27250 Cc07_g06140 Cc07_g06410 Cc05_g07810 Cc11_g10110 Cc10_g05820 Cc06_g01610 Cc02_g12030 Cc02_g17500 Cc06_g00540 Cc02_g23480 Cc02_g35820 Cc00_g22830 Cc05_g02090 Cc01_g17990 Cc02_g02020 Cc04_g01740 Cc06_g04970 Cc01_g11510 Cc05_g08060 Cc02_g11310 Cc07_g07380 Cc05_g07550 Cc07_g10490
Cc08_g07630 Cc03_g00950 Cc11_g10660 Cc08_g02800 Cc11_g00340 Cc01_g17290 Cc09_g10590 Cc00_g08720 Cc08_g00190 Cc02_g11750 Cc00_g23850 Cc03_g00170 Cc00_g33660 Cc10_g12040 Cc01_g08870 Cc04_g13120 Cc07_g09780 Cc02_g34350 Cc06_g06350 Cc05_g06400 Cc06_g13020 Cc10_g04160 Cc03_g14390 Cc10_g03230 Cc05_g12620
Cc00_g02000 Cc08_g01570 Cc01_g07120 Cc04_g05850 Cc02_g19510 Cc10_g12000 Cc00_g35330 Cc02_g20880 Cc00_g04170 Cc01_g18250 Cc01_g00180 Cc04_g04160 Cc06_g12400 Cc06_g07590 Cc08_g10400 Cc08_g02540 Cc04_g15250 Cc00_g22220 Cc11_g15900 Cc04_g03530 Cc10_g16070 Cc00_g22400 Cc00_g07580 Cc00_g16430 Cc00_g12810
Cc06_g10060 Cc02_g13990 Cc00_g05390 Cc02_g36420 Cc07_g06200 Cc01_g01170 Cc03_g02980 Cc07_g15390 Cc09_g01040 Cc03_g07340 Cc04_g05720 Cc01_g02610 Cc01_g09910 Cc07_g15460 Cc04_g01680 Cc10_g10600 Cc02_g15540 Cc01_g14620 Cc05_g14430 Cc02_g22720 Cc01_g12010 Cc09_g01910 Cc08_g08330 Cc03_g14950 Cc02_g28260
Cc03_g12870 Cc03_g14810 Cc11_g12800 Cc04_g02450 Cc07_g02380 Cc09_g08530 Cc07_g02850 Cc04_g08720 Cc11_g06970 Cc00_g06380 Cc07_g00590 Cc09_g04770 Cc11_g08960 Cc11_g16560 Cc06_g08080 Cc07_g15520 Cc08_g11880 Cc00_g31410 Cc09_g00620 Cc02_g35450 Cc00_g07590 Cc11_g15130 Cc03_g02820 Cc09_g03760 Cc02_g25590
Cc07_g08790 Cc10_g16250 Cc02_g16510 Cc03_g11310 Cc00_g02890 Cc07_g17060 Cc06_g20790 Cc04_g15560 Cc02_g14560 Cc00_g12090 Cc06_g06170 Cc02_g28040 Cc03_g05900 Cc00_g32020 Cc00_g27240 Cc03_g13110 Cc06_g01990 Cc09_g00550 Cc04_g11980 Cc06_g23750 Cc01_g03930 Cc05_g16220 Cc05_g07200 Cc02_g07350 Cc08_g02980
Cc02_g32680 Cc01_g21030 Cc10_g14620 Cc05_g09200 Cc09_g01330 Cc04_g02820 Cc01_g13830 Cc02_g20650 Cc08_g09400 Cc02_g10440 Cc00_g10760 Cc02_g24850 Cc06_g10380 Cc01_g21210 Cc00_g23100 Cc10_g01450 Cc02_g06750 Cc00_g09270 Cc08_g00570 Cc02_g01160 Cc02_g34160 Cc05_g13170 Cc08_g02130 Cc07_g10340 Cc02_g24140
Cc08_g15260 Cc07_g04140 Cc06_g06500 Cc05_g00810 Cc01_g13480 Cc06_g16100 Cc10_g00620 Cc04_g08470 Cc02_g23660 Cc11_g12220 Cc08_g04670 Cc06_g16880 Cc07_g08520 Cc06_g20470 Cc06_g04030 Cc07_g13840 Cc00_g18720 Cc01_g15470 Cc11_g11840 Cc05_g14070 Cc11_g11980 Cc06_g12160 Cc00_g09420 Cc09_g06450 Cc03_g02380
Cc07_g06630 Cc11_g03130 Cc05_g07930 Cc09_g04470 Cc10_g16420 Cc04_g01470 Cc03_g06260 Cc09_g01320 Cc07_g06730 Cc02_g09590 Cc02_g16470 Cc03_g12910 Cc01_g18040 Cc07_g08950 Cc00_g31600 Cc04_g12370 Cc07_g17920 Cc02_g08070 Cc06_g15150 Cc02_g03560 Cc11_g17260 Cc05_g13370 Cc04_g02770 Cc02_g08420 Cc06_g11120
Cc00_g13020 Cc02_g11850 Cc02_g36910 Cc03_g04790 Cc10_g04650 Cc11_g00730 Cc08_g13520 Cc00_g09440 Cc01_g21170 Cc02_g02390 Cc01_g10590 Cc06_g08690 Cc00_g25440 Cc00_g30080 Cc00_g16710 Cc00_g20890 Cc02_g04490 Cc02_g31010 Cc11_g15790 Cc00_g29420 Cc02_g15110 Cc01_g20010 Cc03_g03870 Cc01_g16760 Cc05_g10340
Cc11_g00450 Cc04_g00130 Cc11_g15410 Cc07_g19000 Cc01_g16060 Cc02_g02590 Cc02_g16240 Cc06_g19620 Cc07_g02730 Cc07_g18240 Cc10_g03260 Cc07_g14330 Cc09_g07900 Cc06_g06580 Cc06_g08230 Cc08_g12670 Cc08_g05150 Cc01_g17570 Cc06_g00180 Cc00_g00210 Cc11_g15770 Cc05_g01270 Cc04_g09850 Cc02_g04940 Cc01_g08620
Cc02_g29120 Cc02_g37700 Cc02_g01820 Cc00_g20560 Cc01_g03810 Cc08_g11330 Cc02_g32780 Cc02_g12960 Cc08_g03810 Cc10_g08780 Cc02_g20560 Cc01_g21570 Cc07_g19960 Cc07_g16780 Cc01_g02290 Cc10_g14540 Cc04_g16140 Cc02_g13700 Cc09_g05440 Cc10_g10520 Cc04_g14370 Cc00_g27580 Cc01_g13290 Cc00_g31630 Cc06_g14780
Cc04_g14990 Cc02_g19020 Cc05_g06270 Cc02_g11840 Cc05_g05090 Cc00_g13850 Cc09_g10300 Cc05_g06520 Cc09_g07170 Cc01_g07100 Cc03_g10440 Cc10_g06590 Cc07_g21140 Cc03_g04980 Cc06_g06540 Cc01_g21110 Cc05_g09640 Cc03_g05550 Cc06_g04520 Cc10_g14720 Cc02_g00960 Cc02_g00040 Cc02_g24000 Cc10_g00120 Cc01_g14220
Cc07_g13200 Cc11_g16090 Cc00_g00030 Cc02_g39160 Cc04_g17170 Cc08_g14840 Cc06_g06150 Cc05_g15860 Cc08_g16090 Cc07_g09000 Cc09_g03260 Cc02_g39500 Cc07_g03600 Cc05_g03690 Cc07_g08100 Cc11_g07460 Cc04_g12550 Cc06_g10360 Cc05_g05050 Cc03_g07850 Cc07_g19940 Cc01_g09310 Cc00_g29520 Cc02_g16910 Cc08_g00700
Cc06_g00980 Cc08_g08000 Cc11_g01110 Cc00_g25730 Cc11_g02280 Cc00_g33520 Cc03_g03340 Cc10_g15670 Cc02_g33460 Cc06_g02730 Cc06_g12040 Cc01_g11350 Cc00_g29430 Cc07_g10950 Cc00_g16090 Cc01_g18090 Cc07_g03760 Cc06_g18470 Cc10_g01700 Cc02_g32310 Cc01_g07870 Cc03_g08680 Cc09_g01240 Cc03_g15770 Cc03_g12590
Cc02_g26210 Cc04_g09400 Cc06_g09820 Cc02_g34200 Cc06_g04400 Cc02_g28560 Cc10_g06760 Cc01_g16910 Cc03_g15970 Cc09_g06460 Cc05_g11580 Cc07_g07100 Cc05_g12800 Cc01_g17260 Cc02_g06930 Cc01_g02860 Cc10_g12960 Cc06_g20500 Cc04_g15850 Cc05_g13500 Cc01_g07960 Cc09_g05910 Cc07_g17050 Cc07_g05560 Cc11_g09300
Cc02_g25270 Cc08_g07460 Cc00_g11060 Cc07_g17320 Cc04_g10400 Cc09_g08090 Cc00_g23610 Cc08_g12200 Cc09_g02130 Cc02_g18640 Cc03_g00470 Cc00_g20640 Cc08_g03950 Cc04_g09050 Cc07_g05090 Cc02_g00880 Cc06_g16430 Cc01_g06360 Cc07_g08600 Cc04_g11830 Cc08_g07550 Cc00_g01220 Cc00_g14940 Cc09_g01520 Cc02_g38220
Cc08_g14110 Cc04_g09680 Cc00_g17190 Cc08_g00300 Cc05_g02780 Cc00_g02790 Cc02_g24490 Cc02_g12240 Cc01_g16840 Cc00_g16050 Cc04_g08510 Cc02_g24130 Cc00_g33530 Cc06_g22760 Cc02_g00820 Cc02_g24900 Cc02_g09510 Cc08_g10840 Cc02_g39470 Cc08_g13200 Cc08_g13840 Cc06_g04810 Cc04_g06570 Cc00_g05280 Cc06_g04470
Cc02_g12380 Cc00_g18520 Cc08_g15410 Cc06_g00740 Cc07_g19890 Cc07_g00760 Cc11_g02870 Cc05_g02950 Cc02_g31630 Cc11_g05340 Cc08_g03900 Cc11_g14980 Cc05_g12760 Cc04_g03520 Cc04_g05420 Cc02_g28950 Cc05_g07750 Cc02_g12510 Cc07_g12150 Cc02_g01390 Cc07_g11240 Cc03_g15990 Cc01_g15530 Cc06_g00440 Cc11_g14530
Cc00_g33110 Cc06_g07500 Cc10_g02720 Cc10_g16180 Cc03_g10720 Cc02_g18510 Cc08_g13930 Cc01_g11390 Cc02_g03110 Cc00_g01360 Cc01_g19050 Cc05_g14530 Cc08_g13100 Cc06_g07170 Cc04_g07820 Cc07_g07830 Cc04_g05940 Cc02_g22010 Cc11_g12130 Cc03_g07640 Cc07_g17470 Cc08_g11860 Cc02_g29620 Cc01_g19780 Cc00_g33170
Cc01_g19900 Cc04_g10710 Cc06_g14190 Cc04_g14080 Cc00_g17330 Cc07_g18820 Cc11_g06530 Cc07_g16170 Cc04_g07020 Cc03_g05130 Cc11_g04970 Cc10_g11470 Cc10_g13140 Cc11_g09950 Cc00_g02710 Cc02_g20130 Cc10_g01910 Cc06_g05900 Cc02_g06510 Cc02_g03500 Cc05_g09910 Cc10_g03480 Cc04_g12600 Cc08_g13920 Cc08_g08320
Cc01_g17950 Cc00_g07000 Cc02_g14530 Cc02_g15320 Cc07_g01820 Cc10_g02950 Cc00_g27990 Cc02_g19010 Cc01_g19280 Cc06_g20280 Cc00_g21440 Cc06_g12710 Cc06_g12300 Cc01_g10170 Cc10_g14700 Cc06_g01920 Cc10_g03420 Cc08_g05870 Cc09_g01030 Cc11_g14200 Cc02_g13380 Cc04_g16380 Cc05_g02430 Cc02_g11540 Cc11_g05940
Cc06_g05180 Cc01_g21900 Cc11_g06450 Cc02_g19030 Cc03_g05610 Cc06_g17510 Cc02_g39950 Cc08_g04300 Cc02_g39030 Cc01_g19060 Cc06_g18090 Cc05_g16360 Cc00_g02400 Cc06_g02760 Cc02_g05260 Cc04_g02300 Cc02_g08880 Cc10_g04740 Cc02_g26970 Cc02_g24150 Cc02_g03050 Cc02_g05450 Cc10_g14960 Cc02_g06440 Cc08_g06550
Cc06_g05630 Cc06_g19100 Cc01_g08550 Cc08_g02850 Cc06_g22120 Cc01_g09960 Cc07_g19330 Cc09_g09500 Cc02_g24500 Cc01_g06220 Cc03_g00210 Cc10_g11540 Cc09_g03530 Cc00_g04680 Cc10_g08230 Cc00_g32760 Cc06_g20540 Cc07_g19160 Cc02_g13740 Cc02_g09030 Cc11_g12000 Cc02_g01210 Cc01_g08060 Cc07_g13630 Cc05_g03020
Cc07_g08660 Cc00_g04220 Cc08_g03360 Cc04_g03280 Cc02_g06430 Cc08_g14620 Cc04_g15780 Cc00_g34080 Cc09_g10670 Cc05_g07790 Cc11_g03330 Cc08_g11870 Cc05_g14100 Cc09_g05840 Cc11_g09910 Cc00_g28420 Cc09_g03460 Cc06_g03320 Cc00_g27010 Cc06_g12230 Cc02_g18420 Cc00_g30690 Cc01_g21530 Cc02_g15560 Cc02_g21740
Cc06_g00200 Cc04_g04940 Cc05_g08850 Cc00_g32310 Cc01_g08840 Cc06_g00290 Cc07_g09630 Cc02_g35620 Cc02_g22410 Cc01_g01410 Cc04_g12440 Cc08_g13940 Cc06_g03620 Cc00_g20910 Cc05_g14460 Cc00_g22550 Cc10_g02210 Cc06_g14380 Cc09_g07940 Cc02_g36660 Cc10_g07080 Cc02_g35910 Cc06_g15050 Cc11_g16770 Cc09_g02480
Cc03_g05350 Cc02_g11980 Cc07_g05040 Cc08_g03340 Cc06_g15690 Cc01_g19100 Cc09_g04130 Cc05_g12670 Cc00_g14390 Cc02_g10320 Cc09_g01630 Cc07_g05680 Cc11_g14460 Cc04_g01060 Cc06_g23440 Cc05_g07250 Cc02_g15630 Cc01_g06470 Cc10_g04620 Cc01_g07430 Cc05_g03090 Cc10_g07360 Cc06_g01710 Cc02_g20150 Cc07_g11650
Cc08_g06110 Cc09_g02700 Cc11_g02360 Cc00_g06900 Cc02_g11080 Cc00_g31100 Cc04_g00650 Cc04_g02930 Cc01_g06300 Cc01_g06660 Cc07_g09570 Cc07_g19920 Cc10_g08210 Cc05_g00880 Cc09_g08550 Cc00_g01430 Cc02_g24740 Cc02_g34370 Cc08_g16840 Cc07_g10320 Cc02_g29630 Cc04_g13720 Cc09_g06550 Cc11_g09630 Cc02_g12350
Cc11_g11960 Cc01_g14640 Cc00_g18050 Cc11_g07030 Cc00_g24170 Cc08_g12800 Cc08_g01930 Cc07_g05860 Cc05_g11730 Cc04_g03150 Cc00_g16920 Cc02_g34570 Cc09_g09600 Cc01_g10040 Cc01_g20660 Cc08_g05550 Cc06_g22230 Cc08_g17170 Cc00_g35550 Cc11_g00300 Cc11_g03530 Cc11_g12820 Cc03_g03930 Cc08_g07640 Cc07_g04850
Cc09_g10410 Cc02_g05600 Cc00_g03900 Cc01_g07530 Cc06_g04330 Cc05_g15190 Cc08_g16040 Cc10_g04910 Cc00_g26870 Cc03_g10190 Cc01_g09400 Cc01_g19180 Cc02_g01200 Cc10_g01650 Cc02_g26300 Cc07_g05240 Cc07_g17970 Cc00_g07800 Cc01_g10370 Cc06_g06010 Cc02_g16070 Cc06_g13210 Cc10_g02970 Cc01_g07850 Cc11_g00700
Cc10_g01520 Cc06_g18550 Cc01_g07240 Cc08_g08220 Cc06_g01380 Cc05_g10200 Cc00_g12870 Cc07_g14270 Cc03_g08900 Cc08_g00130 Cc06_g20190 Cc06_g06450 Cc04_g09440 Cc02_g20370 Cc06_g03790 Cc10_g00990 Cc10_g03730 Cc06_g22420 Cc00_g29160 Cc07_g10640 Cc02_g35740 Cc03_g00430 Cc01_g16180 Cc05_g11380 Cc02_g37210
Cc02_g08860 Cc01_g21770 Cc00_g08080 Cc00_g24650 Cc11_g00690 Cc10_g12490 Cc01_g09780 Cc10_g00580 Cc03_g06180 Cc05_g13430 Cc07_g00330 Cc05_g15710 Cc01_g14110 Cc03_g07230 Cc08_g01510 Cc06_g22330 Cc08_g02820 Cc02_g32510 Cc00_g20290 Cc06_g23510 Cc07_g12840 Cc09_g01160 Cc07_g09210 Cc02_g09330 Cc03_g16040
Cc07_g14680 Cc04_g01150 Cc05_g06950 Cc00_g06700 Cc11_g08530 Cc11_g05040 Cc01_g18490 Cc11_g13310 Cc08_g11150 Cc01_g21810 Cc00_g15590 Cc03_g07150 Cc05_g09420 Cc09_g06180 Cc05_g16060 Cc05_g06920 Cc02_g18360 Cc10_g02050 Cc05_g11120 Cc06_g00510 Cc11_g02060 Cc02_g36830 Cc10_g09460 Cc00_g07010 Cc07_g06450
Cc11_g02570 Cc05_g05590 Cc00_g15950 Cc08_g15360 Cc01_g21870 Cc11_g14390 Cc02_g26430 Cc07_g06230 Cc04_g13600 Cc11_g06850 Cc11_g07690 Cc11_g00570 Cc11_g13620 Cc00_g26490 Cc02_g15350 Cc02_g13050 Cc09_g06520 Cc05_g09670 Cc05_g02080 Cc01_g03240 Cc02_g30340 Cc07_g06680 Cc02_g25740 Cc11_g11130 Cc07_g13590
Cc08_g07240 Cc09_g04100 Cc08_g02990 Cc01_g15720 Cc00_g04260 Cc11_g03390 Cc05_g14500 Cc02_g25870 Cc11_g03820 Cc06_g12150 Cc02_g17800 Cc02_g32060 Cc01_g06600 Cc02_g20910 Cc05_g16300 Cc06_g22990 Cc01_g20440 Cc02_g14690 Cc03_g01020 Cc02_g34560 Cc00_g10060 Cc11_g10700 Cc02_g01100 Cc03_g04130 Cc07_g20260
Cc08_g01740 Cc10_g08820 Cc01_g21980 Cc05_g15530 Cc11_g16440 Cc04_g08020 Cc06_g20380 Cc01_g13560 Cc08_g01240 Cc02_g24580 Cc01_g06090 Cc04_g05710 Cc07_g11660 Cc02_g11250 Cc11_g12750 Cc04_g09430 Cc07_g07910 Cc07_g13610 Cc04_g00010 Cc03_g15160 Cc05_g04290 Cc00_g31170 Cc07_g05730 Cc08_g06580 Cc11_g09340
Cc02_g36020 Cc05_g08080 Cc02_g19410 Cc02_g09260 Cc08_g15720 Cc07_g05110 Cc07_g02760 Cc11_g03800 Cc00_g34050 Cc02_g03030 Cc07_g09170 Cc02_g12700 Cc07_g12900 Cc07_g17190 Cc04_g03660 Cc04_g13300 Cc03_g09200 Cc07_g01380 Cc00_g13650 Cc05_g00230 Cc10_g04690 Cc00_g25360 Cc00_g28490 Cc04_g02250 Cc06_g08480
Cc09_g08000 Cc01_g04120 Cc10_g01330 Cc02_g14860 Cc09_g08120 Cc06_g21100 Cc00_g06870 Cc00_g31400 Cc11_g10570 Cc04_g07240 Cc06_g03210 Cc01_g17210 Cc00_g04390 Cc02_g25660 Cc02_g03530 Cc04_g16200 Cc10_g09050 Cc10_g11050 Cc04_g07570 Cc06_g13180 Cc02_g31230 Cc02_g15470 Cc07_g02420 Cc05_g15680 Cc08_g03200
Cc02_g02890 Cc10_g01820 Cc01_g13340 Cc07_g13990 Cc02_g35040 Cc11_g01510 Cc10_g05890 Cc08_g11510 Cc11_g16170 Cc08_g09000 Cc06_g09040 Cc04_g14220 Cc05_g04710 Cc01_g18180 Cc09_g10330 Cc02_g05780 Cc10_g15240 Cc11_g10120 Cc02_g15670 Cc05_g16610 Cc00_g26120 Cc06_g12460 Cc01_g10520 Cc05_g07960 Cc00_g24590
Cc10_g03030 Cc11_g07270 Cc00_g11490 Cc05_g12600 Cc09_g04700 Cc06_g05230 Cc01_g15710 Cc00_g18000 Cc07_g20880 Cc10_g15110 Cc07_g19300 Cc07_g00730 Cc10_g07780 Cc02_g18010 Cc04_g04710 Cc02_g00560 Cc00_g12310 Cc06_g10080 Cc02_g06990 Cc02_g12480 Cc01_g18880 Cc09_g00890 Cc07_g07860 Cc07_g12390 Cc02_g20600
Cc02_g17390 Cc05_g00620 Cc02_g33350 Cc05_g03120 Cc07_g04020 Cc06_g23220 Cc07_g10630 Cc01_g06350 Cc05_g04120 Cc10_g11420 Cc07_g07600 Cc06_g04100 Cc00_g05420 Cc09_g09940 Cc06_g10440 Cc09_g00090 Cc01_g13880 Cc11_g08770 Cc00_g12400 Cc04_g15300 Cc08_g07010 Cc03_g15360 Cc04_g05920 Cc02_g05820 Cc07_g10300
Cc03_g15210 Cc00_g25090 Cc06_g15580 Cc07_g12100 Cc01_g06670 Cc10_g06520 Cc10_g15950 Cc02_g37680 Cc00_g12410 Cc11_g16100 Cc01_g05680 Cc03_g04070 Cc02_g03120 Cc09_g05250 Cc09_g09680 Cc04_g08930 Cc07_g10200 Cc03_g02710 Cc02_g11690 Cc02_g35070 Cc09_g05110 Cc02_g16360 Cc08_g01690 Cc11_g13710 Cc06_g10200
Cc06_g23610 Cc02_g23800 Cc04_g02590 Cc02_g04450 Cc01_g04600 Cc02_g34800 Cc09_g03190 Cc01_g11290 Cc03_g06750 Cc11_g14750 Cc01_g01060 Cc07_g01680 Cc04_g15050 Cc05_g12870 Cc04_g13410 Cc02_g25540 Cc01_g13540 Cc00_g26060 Cc01_g17180 Cc00_g11450 Cc00_g31810 Cc06_g18610 Cc11_g03710 Cc03_g12100 Cc02_g07400
Cc06_g09390 Cc11_g02900 Cc02_g32340 Cc10_g08370 Cc06_g03250 Cc03_g01320 Cc05_g12630 Cc02_g27580 Cc04_g08140 Cc10_g02840 Cc02_g23970 Cc01_g21910 Cc09_g02530 Cc03_g05630 Cc03_g13120 Cc05_g13780 Cc02_g21140 Cc09_g00540 Cc08_g12870 Cc02_g03240 Cc02_g03410 Cc00_g25020 Cc06_g17630 Cc07_g05710 Cc02_g25360
Cc03_g09540 Cc04_g10270 Cc03_g15980 Cc02_g26270 Cc08_g08050 Cc04_g16970 Cc06_g14120 Cc01_g12250 Cc05_g04360 Cc01_g09940 Cc00_g02780 Cc03_g07810 Cc07_g04830 Cc01_g02080 Cc00_g31080 Cc06_g17030 Cc09_g05370 Cc10_g09290 Cc00_g24890 Cc00_g26610 Cc02_g39440 Cc05_g12490 Cc06_g02020 Cc02_g39540 Cc00_g02740
Cc00_g09230 Cc00_g09580 Cc06_g01410 Cc02_g20710 Cc04_g00850 Cc00_g09840 Cc01_g11580 Cc05_g07720 Cc04_g13450 Cc08_g16940 Cc00_g08130 Cc03_g01990 Cc10_g08970 Cc05_g09100 Cc07_g05370 Cc00_g17530 Cc05_g10490 Cc05_g05860 Cc02_g10470 Cc11_g11390 Cc08_g10490 Cc00_g18900 Cc04_g03630 Cc11_g12520 Cc10_g00920
Cc08_g01340 Cc06_g14590 Cc02_g10400 Cc02_g10410 Cc07_g11770 Cc04_g01950 Cc02_g39610 Cc09_g09250 Cc01_g04730 Cc06_g19970 Cc00_g09300 Cc05_g09380 Cc04_g02630 Cc03_g11730 Cc06_g03490 Cc04_g10430 Cc05_g04630 Cc03_g07040 Cc00_g17390 Cc05_g02110 Cc01_g12980 Cc01_g16850 Cc11_g01900 Cc10_g16390 Cc03_g10790
Cc00_g18480 Cc04_g06200 Cc02_g02700 Cc04_g17200 Cc07_g17120 Cc09_g04680 Cc01_g21280 Cc02_g21290 Cc02_g22940 Cc00_g17030 Cc11_g07110 Cc00_g26280 Cc11_g10890 Cc02_g29460 Cc08_g13310 Cc09_g07740 Cc06_g17130 Cc07_g07260 Cc03_g00150 Cc09_g05570 Cc00_g17120 Cc10_g05650 Cc10_g11980 Cc10_g05920 Cc00_g06770
Cc08_g01330 Cc09_g09160 Cc10_g03830 Cc09_g10660 Cc06_g03550 Cc04_g03440 Cc02_g25380 Cc07_g14560 Cc06_g04870 Cc04_g02830 Cc02_g32300 Cc04_g01850 Cc00_g12860 Cc00_g17670 Cc08_g04270 Cc01_g04570 Cc02_g02500 Cc00_g10020 Cc00_g11890 Cc11_g10670 Cc05_g08660 Cc09_g00470 Cc06_g06310 Cc10_g12230 Cc11_g01380
Cc02_g29450 Cc00_g06230 Cc02_g23700
